Reactions with no subsystem in Saccharomyces cerevisiae S288C (part 7 of 21)
Subsystem of ecYeastGEM_batch (ecModels, model), a genome-scale metabolic model of Saccharomyces cerevisiae S288C. It holds 4361 reactions and 1138 genes.

1389. indole-3-acetate transport
   indole-3-acetate [cytoplasm] -> indole-3-acetate [mitochondrion]

1390. indole-3-acetate transport (reversible)
   indole-3-acetate [mitochondrion] -> indole-3-acetate [cytoplasm]

1391. Probable amidase (EC 3.5.1.4) (No1)
   ammonium + Acrylic acid + 3.8495e-08 prot_P22580 -> H2O + Acrylamide  (cytoplasm)
   Genes: AMD2

1392. Probable amidase (EC 3.5.1.4) (reversible) (No1)
   H2O + Acrylamide + 8.3342e-07 prot_P22580 -> ammonium + Acrylic acid  (cytoplasm)
   Genes: AMD2

1393. Acylamide aminohydrolase (No1)
   H2O + Benzamide + 2.3304e-07 prot_P22580 -> ammonium + Benzoate  (cytoplasm)
   Genes: AMD2

1394. Acylamide aminohydrolase (reversible) (No1)
   ammonium + Benzoate + 3.8495e-08 prot_P22580 -> H2O + Benzamide  (cytoplasm)
   Genes: AMD2

1395. draw_prot_P22768
   46.9271 prot_pool -> prot_P22768  (cytoplasm)
   Genes: ARG1

1396. draw_prot_P22803
   11.2038 prot_pool -> prot_P22803  (cytoplasm)
   Genes: TRX2

1397. draw_prot_P22855
   124.498 prot_pool -> prot_P22855  (cytoplasm)
   Genes: AMS1

1398. 2-O-(6-phospho-alpha-D-mannosyl)-D-glycerate 6-phosphomannohydrolase (No1)
   H2O [vacuole] + 2-O-(6-phospho-alpha-D-mannosyl)-D-glycerate [vacuole] + 6.6138e-08 prot_P22855 [cytoplasm] -> D-mannose 6-phosphate [vacuole] + D-Glycerate [vacuole]
   Genes: AMS1

1399. D-mannose 6-phosphate transport (reversible)
   D-mannose 6-phosphate [vacuole] -> D-mannose 6-phosphate [cytoplasm]
   Note: NOTES: added after Gapfilling (PR #185); seed:rxn08880; unknown transporter

1400. D-mannose 6-phosphate transport
   D-mannose 6-phosphate [cytoplasm] -> D-mannose 6-phosphate [vacuole]
   Note: NOTES: added after Gapfilling (PR #185); seed:rxn08880; unknown transporter

1401. Mannose 6-phosphate transport via diffusion (extracellular to periplasm) (reversible)
   D-mannose 6-phosphate [cytoplasm] -> D-mannose 6-phosphate [extracellular]
   Note: NOTES: added after the Biolog update (PR #149); seed:rxn08880;D-mannose 6-phosphate_P Source

1402. Mannose 6-phosphate transport via diffusion (extracellular to periplasm)
   D-mannose 6-phosphate [extracellular] -> D-mannose 6-phosphate [cytoplasm]
   Note: NOTES: added after the Biolog update (PR #149); seed:rxn08880;D-mannose 6-phosphate_P Source

1403. Alpha-mannosidase (EC 3.2.1.24) (Alpha-D-mannoside mannohydrolase) (No1)
   H2O [vacuole] + alpha-D-mannoside [vacuole] + 6.6138e-08 prot_P22855 [cytoplasm] -> alpha-D-mannopyranose [vacuole] + non glycosylated sugar acceptor [vacuole]
   Genes: AMS1

1404. draw_prot_P23202
   40.2703 prot_pool -> prot_P23202  (cytoplasm)
   Genes: URE2

1405. draw_prot_P23254
   73.8049 prot_pool -> prot_P23254  (cytoplasm)
   Genes: TKL1

1406. draw_prot_P23337
   80.5093 prot_pool -> prot_P23337  (cytoplasm)
   Genes: GSY1

1407. draw_prot_P23501
   46.4876 prot_pool -> prot_P23501  (cytoplasm)
   Genes: YSR3

1408. draw_prot_P23542
   46.0571 prot_pool -> prot_P23542  (cytoplasm)
   Genes: AAT2

1409. draw_prot_P23776
   51.3104 prot_pool -> prot_P23776  (cytoplasm)
   Genes: EXG1

1410. draw_prot_P23797
   35.4456 prot_pool -> prot_P23797  (cytoplasm)
   Genes: GPI12

1411. draw_prot_P23968
   22.5955 prot_pool -> prot_P23968  (cytoplasm)
   Genes: VMA16

1412. draw_prot_P24031
   52.7759 prot_pool -> prot_P24031  (cytoplasm)
   Genes: PHO3

1413. draw_prot_P24521
   50.4544 prot_pool -> prot_P24521  (cytoplasm)
   Genes: ERG8

1414. draw_prot_P25045
   62.2064 prot_pool -> prot_P25045  (cytoplasm)
   Genes: LCB1

1415. draw_prot_P25087
   43.4302 prot_pool -> prot_P25087  (cytoplasm)
   Genes: ERG6

1416. draw_prot_P25332
   36.9235 prot_pool -> prot_P25332  (cytoplasm)
   Genes: RBK1

1417. draw_prot_P25335
   38.7133 prot_pool -> prot_P25335  (cytoplasm)
   Genes: DAL2

1418. draw_prot_P25340
   56.0389 prot_pool -> prot_P25340  (cytoplasm)
   Genes: ERG4

1419. draw_prot_P25345
   56.7842 prot_pool -> prot_P25345  (cytoplasm)
   Genes: SLM5

1420. draw_prot_P25358
   40.0016 prot_pool -> prot_P25358  (cytoplasm)
   Genes: ELO2

1421. draw_prot_P25372
   14.432 prot_pool -> prot_P25372  (cytoplasm)
   Genes: TRX3

1422. hydrogen peroxide reductase (thioredoxin) (No1)
   H+ [mitochondrion] + hydrogen peroxide [mitochondrion] + TRX1 [mitochondrion] + 2.9026e-07 prot_P25372 [cytoplasm] + 2.9026e-07 prot_P34227 [cytoplasm] -> 2 H2O [mitochondrion] + TRX1 disulphide [mitochondrion]
   Genes: PRX1 and TRX3

1423. draw_prot_P25373
   12.38 prot_pool -> prot_P25373  (cytoplasm)
   Genes: GRX1

1424. draw_prot_P25374
   54.4666 prot_pool -> prot_P25374  (cytoplasm)
   Genes: NFS1

1425. draw_prot_P25377
   39.3481 prot_pool -> prot_P25377  (cytoplasm)
   Genes: ADH7

1426. draw_prot_P25379
   39.3009 prot_pool -> prot_P25379  (cytoplasm)
   Genes: CHA1

1427. draw_prot_P25515
   16.3505 prot_pool -> prot_P25515  (cytoplasm)
   Genes: VMA3

1428. draw_prot_P25576
   29.6731 prot_pool -> prot_P25576  (cytoplasm)
   Genes: POF1

1429. draw_prot_P25578
   59.3696 prot_pool -> prot_P25578  (cytoplasm)
   Genes: PGS1

1430. draw_prot_P25580
   47.9228 prot_pool -> prot_P25580  (cytoplasm)
   Genes: PBN1

1431. draw_prot_P25605
   33.9865 prot_pool -> prot_P25605  (cytoplasm)
   Genes: ILV6

1432. draw_prot_P25612
   40.9108 prot_pool -> prot_P25612  (cytoplasm)
   Genes: AAD3

1433. Putative aryl-alcohol dehydrogenase AAD3 (EC 1.1.1.-) (No1)
   pmet_r_4175 + 2.3304e-08 prot_P25612 -> H+ + NADH + 3-chlorobenzaldehyde  (cytoplasm)
   Genes: AAD3

1434. Putative aryl-alcohol dehydrogenase AAD3 (EC 1.1.1.-) (reversible) (arm)
   H+ + NADH + 3-chlorobenzaldehyde -> pmet_r_4175_REV  (cytoplasm)
   Genes: AAD3 or AAD4 or AAD10 or AAD14 or AAD15 or YPL088W

1435. Putative aryl-alcohol dehydrogenase AAD3 (EC 1.1.1.-) (reversible) (No1)
   1.5347e-05 prot_P25612 + pmet_r_4175_REV -> NAD + 3-chlorobenzyl alcohol  (cytoplasm)
   Genes: AAD3

1436. Putative aryl-alcohol dehydrogenase AAD3 (EC 1.1.1.-) (arm)
   NAD + 3-chlorobenzyl alcohol -> pmet_r_4175  (cytoplasm)
   Genes: AAD3 or AAD4 or AAD10 or AAD14 or AAD15 or YPL088W

1437. Putative aryl-alcohol dehydrogenase AAD3 (EC 1.1.1.-) (No2)
   pmet_r_4175 + 2.3304e-08 prot_Q07747 -> H+ + NADH + 3-chlorobenzaldehyde  (cytoplasm)
   Genes: AAD4

1438. Putative aryl-alcohol dehydrogenase AAD3 (EC 1.1.1.-) (No3)
   pmet_r_4175 + 2.3304e-08 prot_P47182 -> H+ + NADH + 3-chlorobenzaldehyde  (cytoplasm)
   Genes: AAD10

1439. Putative aryl-alcohol dehydrogenase AAD3 (EC 1.1.1.-) (No4)
   pmet_r_4175 + 2.3304e-08 prot_P42884 -> H+ + NADH + 3-chlorobenzaldehyde  (cytoplasm)
   Genes: AAD14

1440. Putative aryl-alcohol dehydrogenase AAD3 (EC 1.1.1.-) (No5)
   pmet_r_4175 + 2.3304e-08 prot_Q08361 -> H+ + NADH + 3-chlorobenzaldehyde  (cytoplasm)
   Genes: AAD15

1441. Putative aryl-alcohol dehydrogenase AAD3 (EC 1.1.1.-) (No6)
   pmet_r_4175 + 2.3304e-08 prot_Q02895 -> H+ + NADH + 3-chlorobenzaldehyde  (cytoplasm)
   Genes: YPL088W

1442. Putative aryl-alcohol dehydrogenase AAD3 (EC 1.1.1.-) (reversible) (No2)
   1.5347e-05 prot_Q07747 + pmet_r_4175_REV -> NAD + 3-chlorobenzyl alcohol  (cytoplasm)
   Genes: AAD4

1443. Putative aryl-alcohol dehydrogenase AAD3 (EC 1.1.1.-) (reversible) (No3)
   1.5347e-05 prot_P47182 + pmet_r_4175_REV -> NAD + 3-chlorobenzyl alcohol  (cytoplasm)
   Genes: AAD10

1444. Putative aryl-alcohol dehydrogenase AAD3 (EC 1.1.1.-) (reversible) (No4)
   1.5347e-05 prot_P42884 + pmet_r_4175_REV -> NAD + 3-chlorobenzyl alcohol  (cytoplasm)
   Genes: AAD14

1445. Putative aryl-alcohol dehydrogenase AAD3 (EC 1.1.1.-) (reversible) (No5)
   1.5347e-05 prot_Q08361 + pmet_r_4175_REV -> NAD + 3-chlorobenzyl alcohol  (cytoplasm)
   Genes: AAD15

1446. Putative aryl-alcohol dehydrogenase AAD3 (EC 1.1.1.-) (reversible) (No6)
   1.5347e-05 prot_Q02895 + pmet_r_4175_REV -> NAD + 3-chlorobenzyl alcohol  (cytoplasm)
   Genes: YPL088W

1447. Putative aryl-alcohol dehydrogenase AAD3 (EC 1.1.1.-) (No1)
   2.3304e-08 prot_P25612 + pmet_r_4176 -> H+ + NADH + 3-hydroxybenzaldehyde  (cytoplasm)
   Genes: AAD3

1448. Putative aryl-alcohol dehydrogenase AAD3 (EC 1.1.1.-) (reversible) (arm)
   H+ + NADH + 3-hydroxybenzaldehyde -> pmet_r_4176_REV  (cytoplasm)
   Genes: AAD3 or AAD4 or AAD10 or AAD14 or AAD15 or YPL088W

1449. Putative aryl-alcohol dehydrogenase AAD3 (EC 1.1.1.-) (reversible) (No1)
   1.5347e-05 prot_P25612 + pmet_r_4176_REV -> NAD + 3-hydroxybenzyl alcohol  (cytoplasm)
   Genes: AAD3

1450. Putative aryl-alcohol dehydrogenase AAD3 (EC 1.1.1.-) (arm)
   NAD + 3-hydroxybenzyl alcohol -> pmet_r_4176  (cytoplasm)
   Genes: AAD3 or AAD4 or AAD10 or AAD14 or AAD15 or YPL088W

1451. Putative aryl-alcohol dehydrogenase AAD3 (EC 1.1.1.-) (No2)
   2.3304e-08 prot_Q07747 + pmet_r_4176 -> H+ + NADH + 3-hydroxybenzaldehyde  (cytoplasm)
   Genes: AAD4

1452. Putative aryl-alcohol dehydrogenase AAD3 (EC 1.1.1.-) (No3)
   2.3304e-08 prot_P47182 + pmet_r_4176 -> H+ + NADH + 3-hydroxybenzaldehyde  (cytoplasm)
   Genes: AAD10

1453. Putative aryl-alcohol dehydrogenase AAD3 (EC 1.1.1.-) (No4)
   2.3304e-08 prot_P42884 + pmet_r_4176 -> H+ + NADH + 3-hydroxybenzaldehyde  (cytoplasm)
   Genes: AAD14

1454. Putative aryl-alcohol dehydrogenase AAD3 (EC 1.1.1.-) (No5)
   2.3304e-08 prot_Q08361 + pmet_r_4176 -> H+ + NADH + 3-hydroxybenzaldehyde  (cytoplasm)
   Genes: AAD15

1455. Putative aryl-alcohol dehydrogenase AAD3 (EC 1.1.1.-) (No6)
   2.3304e-08 prot_Q02895 + pmet_r_4176 -> H+ + NADH + 3-hydroxybenzaldehyde  (cytoplasm)
   Genes: YPL088W

1456. Putative aryl-alcohol dehydrogenase AAD3 (EC 1.1.1.-) (reversible) (No2)
   1.5347e-05 prot_Q07747 + pmet_r_4176_REV -> NAD + 3-hydroxybenzyl alcohol  (cytoplasm)
   Genes: AAD4

1457. Putative aryl-alcohol dehydrogenase AAD3 (EC 1.1.1.-) (reversible) (No3)
   1.5347e-05 prot_P47182 + pmet_r_4176_REV -> NAD + 3-hydroxybenzyl alcohol  (cytoplasm)
   Genes: AAD10

1458. Putative aryl-alcohol dehydrogenase AAD3 (EC 1.1.1.-) (reversible) (No4)
   1.5347e-05 prot_P42884 + pmet_r_4176_REV -> NAD + 3-hydroxybenzyl alcohol  (cytoplasm)
   Genes: AAD14

1459. Putative aryl-alcohol dehydrogenase AAD3 (EC 1.1.1.-) (reversible) (No5)
   1.5347e-05 prot_Q08361 + pmet_r_4176_REV -> NAD + 3-hydroxybenzyl alcohol  (cytoplasm)
   Genes: AAD15

1460. Putative aryl-alcohol dehydrogenase AAD3 (EC 1.1.1.-) (reversible) (No6)
   1.5347e-05 prot_Q02895 + pmet_r_4176_REV -> NAD + 3-hydroxybenzyl alcohol  (cytoplasm)
   Genes: YPL088W

1461. Putative aryl-alcohol dehydrogenase AAD3 (EC 1.1.1.-) (No1)
   2.3304e-08 prot_P25612 + pmet_r_4177 -> H+ + NADH + 3-methylbenzaldehyde  (cytoplasm)
   Genes: AAD3

1462. Putative aryl-alcohol dehydrogenase AAD3 (EC 1.1.1.-) (reversible) (arm)
   H+ + NADH + 3-methylbenzaldehyde -> pmet_r_4177_REV  (cytoplasm)
   Genes: AAD3 or AAD4 or AAD10 or AAD14 or AAD15 or YPL088W

1463. Putative aryl-alcohol dehydrogenase AAD3 (EC 1.1.1.-) (reversible) (No1)
   1.5347e-05 prot_P25612 + pmet_r_4177_REV -> NAD + 3-methylbenzyl alcohol  (cytoplasm)
   Genes: AAD3

1464. Putative aryl-alcohol dehydrogenase AAD3 (EC 1.1.1.-) (arm)
   NAD + 3-methylbenzyl alcohol -> pmet_r_4177  (cytoplasm)
   Genes: AAD3 or AAD4 or AAD10 or AAD14 or AAD15 or YPL088W

1465. Putative aryl-alcohol dehydrogenase AAD3 (EC 1.1.1.-) (No2)
   2.3304e-08 prot_Q07747 + pmet_r_4177 -> H+ + NADH + 3-methylbenzaldehyde  (cytoplasm)
   Genes: AAD4

1466. Putative aryl-alcohol dehydrogenase AAD3 (EC 1.1.1.-) (No3)
   2.3304e-08 prot_P47182 + pmet_r_4177 -> H+ + NADH + 3-methylbenzaldehyde  (cytoplasm)
   Genes: AAD10

1467. Putative aryl-alcohol dehydrogenase AAD3 (EC 1.1.1.-) (No4)
   2.3304e-08 prot_P42884 + pmet_r_4177 -> H+ + NADH + 3-methylbenzaldehyde  (cytoplasm)
   Genes: AAD14

1468. Putative aryl-alcohol dehydrogenase AAD3 (EC 1.1.1.-) (No5)
   2.3304e-08 prot_Q08361 + pmet_r_4177 -> H+ + NADH + 3-methylbenzaldehyde  (cytoplasm)
   Genes: AAD15

1469. Putative aryl-alcohol dehydrogenase AAD3 (EC 1.1.1.-) (No6)
   2.3304e-08 prot_Q02895 + pmet_r_4177 -> H+ + NADH + 3-methylbenzaldehyde  (cytoplasm)
   Genes: YPL088W

1470. Putative aryl-alcohol dehydrogenase AAD3 (EC 1.1.1.-) (reversible) (No2)
   1.5347e-05 prot_Q07747 + pmet_r_4177_REV -> NAD + 3-methylbenzyl alcohol  (cytoplasm)
   Genes: AAD4

1471. Putative aryl-alcohol dehydrogenase AAD3 (EC 1.1.1.-) (reversible) (No3)
   1.5347e-05 prot_P47182 + pmet_r_4177_REV -> NAD + 3-methylbenzyl alcohol  (cytoplasm)
   Genes: AAD10

1472. Putative aryl-alcohol dehydrogenase AAD3 (EC 1.1.1.-) (reversible) (No4)
   1.5347e-05 prot_P42884 + pmet_r_4177_REV -> NAD + 3-methylbenzyl alcohol  (cytoplasm)
   Genes: AAD14

1473. Putative aryl-alcohol dehydrogenase AAD3 (EC 1.1.1.-) (reversible) (No5)
   1.5347e-05 prot_Q08361 + pmet_r_4177_REV -> NAD + 3-methylbenzyl alcohol  (cytoplasm)
   Genes: AAD15

1474. Putative aryl-alcohol dehydrogenase AAD3 (EC 1.1.1.-) (reversible) (No6)
   1.5347e-05 prot_Q02895 + pmet_r_4177_REV -> NAD + 3-methylbenzyl alcohol  (cytoplasm)
   Genes: YPL088W

1475. Putative aryl-alcohol dehydrogenase AAD3 (EC 1.1.1.-) (No1)
   1.929e-06 prot_P25612 + pmet_r_4178 -> H+ + NADH + p-cumic aldehyde  (cytoplasm)
   Genes: AAD3

1476. Putative aryl-alcohol dehydrogenase AAD3 (EC 1.1.1.-) (reversible) (arm)
   H+ + NADH + p-cumic aldehyde -> pmet_r_4178_REV  (cytoplasm)
   Genes: AAD3 or AAD4 or AAD10 or AAD14 or AAD15 or YPL088W

1477. Putative aryl-alcohol dehydrogenase AAD3 (EC 1.1.1.-) (reversible) (No1)
   1.5347e-05 prot_P25612 + pmet_r_4178_REV -> NAD + 4-isopropylbenzyl alcohol  (cytoplasm)
   Genes: AAD3

1478. Putative aryl-alcohol dehydrogenase AAD3 (EC 1.1.1.-) (arm)
   NAD + 4-isopropylbenzyl alcohol -> pmet_r_4178  (cytoplasm)
   Genes: AAD3 or AAD4 or AAD10 or AAD14 or AAD15 or YPL088W

1479. Putative aryl-alcohol dehydrogenase AAD3 (EC 1.1.1.-) (No2)
   1.929e-06 prot_Q07747 + pmet_r_4178 -> H+ + NADH + p-cumic aldehyde  (cytoplasm)
   Genes: AAD4

1480. Putative aryl-alcohol dehydrogenase AAD3 (EC 1.1.1.-) (No3)
   1.929e-06 prot_P47182 + pmet_r_4178 -> H+ + NADH + p-cumic aldehyde  (cytoplasm)
   Genes: AAD10

1481. Putative aryl-alcohol dehydrogenase AAD3 (EC 1.1.1.-) (No4)
   1.929e-06 prot_P42884 + pmet_r_4178 -> H+ + NADH + p-cumic aldehyde  (cytoplasm)
   Genes: AAD14

1482. Putative aryl-alcohol dehydrogenase AAD3 (EC 1.1.1.-) (No5)
   1.929e-06 prot_Q08361 + pmet_r_4178 -> H+ + NADH + p-cumic aldehyde  (cytoplasm)
   Genes: AAD15

1483. Putative aryl-alcohol dehydrogenase AAD3 (EC 1.1.1.-) (No6)
   1.929e-06 prot_Q02895 + pmet_r_4178 -> H+ + NADH + p-cumic aldehyde  (cytoplasm)
   Genes: YPL088W

1484. Putative aryl-alcohol dehydrogenase AAD3 (EC 1.1.1.-) (reversible) (No2)
   1.5347e-05 prot_Q07747 + pmet_r_4178_REV -> NAD + 4-isopropylbenzyl alcohol  (cytoplasm)
   Genes: AAD4

1485. Putative aryl-alcohol dehydrogenase AAD3 (EC 1.1.1.-) (reversible) (No3)
   1.5347e-05 prot_P47182 + pmet_r_4178_REV -> NAD + 4-isopropylbenzyl alcohol  (cytoplasm)
   Genes: AAD10

1486. Putative aryl-alcohol dehydrogenase AAD3 (EC 1.1.1.-) (reversible) (No4)
   1.5347e-05 prot_P42884 + pmet_r_4178_REV -> NAD + 4-isopropylbenzyl alcohol  (cytoplasm)
   Genes: AAD14

1487. Putative aryl-alcohol dehydrogenase AAD3 (EC 1.1.1.-) (reversible) (No5)
   1.5347e-05 prot_Q08361 + pmet_r_4178_REV -> NAD + 4-isopropylbenzyl alcohol  (cytoplasm)
   Genes: AAD15

1488. Putative aryl-alcohol dehydrogenase AAD3 (EC 1.1.1.-) (reversible) (No6)
   1.5347e-05 prot_Q02895 + pmet_r_4178_REV -> NAD + 4-isopropylbenzyl alcohol  (cytoplasm)
   Genes: YPL088W

1489. Putative aryl-alcohol dehydrogenase AAD3 (EC 1.1.1.-) (No1)
   2.3304e-08 prot_P25612 + pmet_r_4179 -> H+ + NADH + 4-methylbenzaldehyde  (cytoplasm)
   Genes: AAD3

1490. Putative aryl-alcohol dehydrogenase AAD3 (EC 1.1.1.-) (reversible) (arm)
   H+ + NADH + 4-methylbenzaldehyde -> pmet_r_4179_REV  (cytoplasm)
   Genes: AAD3 or AAD4 or AAD10 or AAD14 or AAD15 or YPL088W

1491. Putative aryl-alcohol dehydrogenase AAD3 (EC 1.1.1.-) (reversible) (No1)
   1.5347e-05 prot_P25612 + pmet_r_4179_REV -> NAD + 4-methylbenzyl alcohol  (cytoplasm)
   Genes: AAD3

1492. Putative aryl-alcohol dehydrogenase AAD3 (EC 1.1.1.-) (arm)
   NAD + 4-methylbenzyl alcohol -> pmet_r_4179  (cytoplasm)
   Genes: AAD3 or AAD4 or AAD10 or AAD14 or AAD15 or YPL088W

1493. Putative aryl-alcohol dehydrogenase AAD3 (EC 1.1.1.-) (No2)
   2.3304e-08 prot_Q07747 + pmet_r_4179 -> H+ + NADH + 4-methylbenzaldehyde  (cytoplasm)
   Genes: AAD4

1494. Putative aryl-alcohol dehydrogenase AAD3 (EC 1.1.1.-) (No3)
   2.3304e-08 prot_P47182 + pmet_r_4179 -> H+ + NADH + 4-methylbenzaldehyde  (cytoplasm)
   Genes: AAD10

1495. Putative aryl-alcohol dehydrogenase AAD3 (EC 1.1.1.-) (No4)
   2.3304e-08 prot_P42884 + pmet_r_4179 -> H+ + NADH + 4-methylbenzaldehyde  (cytoplasm)
   Genes: AAD14

1496. Putative aryl-alcohol dehydrogenase AAD3 (EC 1.1.1.-) (No5)
   2.3304e-08 prot_Q08361 + pmet_r_4179 -> H+ + NADH + 4-methylbenzaldehyde  (cytoplasm)
   Genes: AAD15

1497. Putative aryl-alcohol dehydrogenase AAD3 (EC 1.1.1.-) (No6)
   2.3304e-08 prot_Q02895 + pmet_r_4179 -> H+ + NADH + 4-methylbenzaldehyde  (cytoplasm)
   Genes: YPL088W

1498. Putative aryl-alcohol dehydrogenase AAD3 (EC 1.1.1.-) (reversible) (No2)
   1.5347e-05 prot_Q07747 + pmet_r_4179_REV -> NAD + 4-methylbenzyl alcohol  (cytoplasm)
   Genes: AAD4

1499. Putative aryl-alcohol dehydrogenase AAD3 (EC 1.1.1.-) (reversible) (No3)
   1.5347e-05 prot_P47182 + pmet_r_4179_REV -> NAD + 4-methylbenzyl alcohol  (cytoplasm)
   Genes: AAD10

1500. Putative aryl-alcohol dehydrogenase AAD3 (EC 1.1.1.-) (reversible) (No4)
   1.5347e-05 prot_P42884 + pmet_r_4179_REV -> NAD + 4-methylbenzyl alcohol  (cytoplasm)
   Genes: AAD14

1501. Putative aryl-alcohol dehydrogenase AAD3 (EC 1.1.1.-) (reversible) (No5)
   1.5347e-05 prot_Q08361 + pmet_r_4179_REV -> NAD + 4-methylbenzyl alcohol  (cytoplasm)
   Genes: AAD15

1502. Putative aryl-alcohol dehydrogenase AAD3 (EC 1.1.1.-) (reversible) (No6)
   1.5347e-05 prot_Q02895 + pmet_r_4179_REV -> NAD + 4-methylbenzyl alcohol  (cytoplasm)
   Genes: YPL088W

1503. Benzyl alcohol:NAD+ oxidoreductase (No1)
   3.0967e-06 prot_P25612 + pmet_r_4180 -> H+ + NADH + benzaldehyde  (cytoplasm)
   Genes: AAD3

1504. Benzyl alcohol:NAD+ oxidoreductase (reversible) (arm)
   H+ + NADH + benzaldehyde -> pmet_r_4180_REV  (cytoplasm)
   Genes: AAD3 or AAD4 or AAD10 or AAD14 or AAD15 or YPL088W

1505. Benzyl alcohol:NAD+ oxidoreductase (reversible) (No1)
   5.1062e-06 prot_P25612 + pmet_r_4180_REV -> NAD + benzyl alcohol  (cytoplasm)
   Genes: AAD3

1506. Benzyl alcohol:NAD+ oxidoreductase (arm)
   NAD + benzyl alcohol -> pmet_r_4180  (cytoplasm)
   Genes: AAD3 or AAD4 or AAD10 or AAD14 or AAD15 or YPL088W

1507. Benzyl alcohol:NAD+ oxidoreductase (No2)
   3.0967e-06 prot_Q07747 + pmet_r_4180 -> H+ + NADH + benzaldehyde  (cytoplasm)
   Genes: AAD4

1508. Benzyl alcohol:NAD+ oxidoreductase (No3)
   3.0967e-06 prot_P47182 + pmet_r_4180 -> H+ + NADH + benzaldehyde  (cytoplasm)
   Genes: AAD10

1509. Benzyl alcohol:NAD+ oxidoreductase (No4)
   3.0967e-06 prot_P42884 + pmet_r_4180 -> H+ + NADH + benzaldehyde  (cytoplasm)
   Genes: AAD14

1510. Benzyl alcohol:NAD+ oxidoreductase (No5)
   3.0967e-06 prot_Q08361 + pmet_r_4180 -> H+ + NADH + benzaldehyde  (cytoplasm)
   Genes: AAD15

1511. Benzyl alcohol:NAD+ oxidoreductase (No6)
   3.0967e-06 prot_Q02895 + pmet_r_4180 -> H+ + NADH + benzaldehyde  (cytoplasm)
   Genes: YPL088W

1512. Benzyl alcohol:NAD+ oxidoreductase (reversible) (No2)
   5.1062e-06 prot_Q07747 + pmet_r_4180_REV -> NAD + benzyl alcohol  (cytoplasm)
   Genes: AAD4

1513. Benzyl alcohol:NAD+ oxidoreductase (reversible) (No3)
   5.1062e-06 prot_P47182 + pmet_r_4180_REV -> NAD + benzyl alcohol  (cytoplasm)
   Genes: AAD10

1514. Benzyl alcohol:NAD+ oxidoreductase (reversible) (No4)
   5.1062e-06 prot_P42884 + pmet_r_4180_REV -> NAD + benzyl alcohol  (cytoplasm)
   Genes: AAD14

1515. Benzyl alcohol:NAD+ oxidoreductase (reversible) (No5)
   5.1062e-06 prot_Q08361 + pmet_r_4180_REV -> NAD + benzyl alcohol  (cytoplasm)
   Genes: AAD15

1516. Benzyl alcohol:NAD+ oxidoreductase (reversible) (No6)
   5.1062e-06 prot_Q02895 + pmet_r_4180_REV -> NAD + benzyl alcohol  (cytoplasm)
   Genes: YPL088W

1517. draw_prot_P25628
   71.6121 prot_pool -> prot_P25628  (cytoplasm)
   Genes: ARE1

1518. draw_prot_P25641
   58.4344 prot_pool -> prot_P25641  (cytoplasm)
   Genes: ATG15

1519. draw_prot_P26263
   61.5796 prot_pool -> prot_P26263  (cytoplasm)
   Genes: PDC6

1520. pyruvate decarboxylase (hydroxy-phenyl) (No1)
   4.4803e-06 prot_P26263 + pmet_r_4669 -> CO2 + (4-hydroxyphenyl)acetaldehyde  (cytoplasm)
   Genes: PDC6

1521. draw_prot_P26364
   25.1937 prot_pool -> prot_P26364  (cytoplasm)
   Genes: ADK2

1522. draw_prot_P26637
   124.14 prot_pool -> prot_P26637  (cytoplasm)
   Genes: CDC60

1523. draw_prot_P26725
   50.8354 prot_pool -> prot_P26725  (cytoplasm)
   Genes: YUR1

1524. draw_prot_P27472
   80.078 prot_pool -> prot_P27472  (cytoplasm)
   Genes: GSY2

1525. draw_prot_P27515
   56.2957 prot_pool -> prot_P27515  (cytoplasm)
   Genes: URK1

1526. draw_prot_P27616
   34.603 prot_pool -> prot_P27616  (cytoplasm)
   Genes: ADE1

1527. draw_prot_P27680
   36.3305 prot_pool -> prot_P27680  (cytoplasm)
   Genes: COQ3

1528. draw_prot_P27697
   56.741 prot_pool -> prot_P27697  (cytoplasm)
   Genes: COQ8

1529. draw_prot_P27796
   44.7299 prot_pool -> prot_P27796  (cytoplasm)
   Genes: POT1

1530. draw_prot_P27809
   51.386 prot_pool -> prot_P27809  (cytoplasm)
   Genes: KRE2

1531. draw_prot_P27810
   46.0215 prot_pool -> prot_P27810  (cytoplasm)
   Genes: KTR1

1532. draw_prot_P28239
   35.5721 prot_pool -> prot_P28239  (cytoplasm)
   Genes: PPA2

1533. draw_prot_P28240
   62.4082 prot_pool -> prot_P28240  (cytoplasm)
   Genes: ICL1

1534. draw_prot_P28241
   39.739 prot_pool -> prot_P28241  (cytoplasm)
   Genes: IDH2

1535. draw_prot_P28272
   34.8004 prot_pool -> prot_P28272  (cytoplasm)
   Genes: URA1

1536. draw_prot_P28273
   140.426 prot_pool -> prot_P28273  (cytoplasm)
   Genes: OXP1

1537. draw_prot_P28274
   64.7095 prot_pool -> prot_P28274  (cytoplasm)
   Genes: URA7

1538. draw_prot_P28321
   35.5622 prot_pool -> prot_P28321  (cytoplasm)
   Genes: YJU3

1539. draw_prot_P28496
   48.9915 prot_pool -> prot_P28496  (cytoplasm)
   Genes: LAC1

1540. draw_prot_P28777
   40.8379 prot_pool -> prot_P28777  (cytoplasm)
   Genes: ARO2

1541. draw_prot_P28789
   36.6743 prot_pool -> prot_P28789  (cytoplasm)
   Genes: HEM3

1542. draw_prot_P28817
   56.2877 prot_pool -> prot_P28817  (cytoplasm)
   Genes: EHD3

1543. 3-Hydroxy-2-methylpropanoyl-CoA hydrolase (No1)
   H2O [mitochondrion] + 3-hydroxy-2-methylpropanoyl-CoA [mitochondrion] + 1.0443e-06 prot_P28817 [cytoplasm] -> CoA [mitochondrion] + H+ [mitochondrion] + 3-hydroxy-2-methylpropanoate [mitochondrion]
   Genes: EHD3

1544. draw_prot_P28834
   39.3236 prot_pool -> prot_P28834  (cytoplasm)
   Genes: IDH1

1545. draw_prot_P29029
   59.0141 prot_pool -> prot_P29029  (cytoplasm)
   Genes: CTS1

1546. [1,4-(N-Acetyl-beta-D-glucosaminyl)]n glycanohydrolase (No2)
   pmet_r_4331 + 3.3283e-06 prot_P29029 -> N-Acetyl-D-glucosamine  (cytoplasm)
   Genes: CTS1

1547. [1,4-(N-Acetyl-beta-D-glucosaminyl)]n glycanohydrolase (reversible) (arm)
   N-Acetyl-D-glucosamine -> pmet_r_4331_REV  (cytoplasm)
   Genes: CTS2 or CTS1

1548. [1,4-(N-Acetyl-beta-D-glucosaminyl)]n glycanohydrolase (reversible) (No1)
   0.00021368 prot_Q06350 + pmet_r_4331_REV -> chitin + H2O  (cytoplasm)
   Genes: CTS2

1549. [1,4-(N-Acetyl-beta-D-glucosaminyl)]n glycanohydrolase (arm)
   chitin + H2O -> pmet_r_4331  (cytoplasm)
   Genes: CTS2 or CTS1

1550. [1,4-(N-Acetyl-beta-D-glucosaminyl)]n glycanohydrolase (No1)
   pmet_r_4331 + 3.3283e-06 prot_Q06350 -> N-Acetyl-D-glucosamine  (cytoplasm)
   Genes: CTS2

1551. [1,4-(N-Acetyl-beta-D-glucosaminyl)]n glycanohydrolase (reversible) (No2)
   0.00021368 prot_P29029 + pmet_r_4331_REV -> chitin + H2O  (cytoplasm)
   Genes: CTS1

1552. draw_prot_P29465
   131.6 prot_pool -> prot_P29465  (cytoplasm)
   Genes: CHS3

1553. draw_prot_P29509
   34.2377 prot_pool -> prot_P29509  (cytoplasm)
   Genes: TRR1

1554. draw_prot_P29703
   37.5074 prot_pool -> prot_P29703  (cytoplasm)
   Genes: RAM2

1555. draw_prot_P29704
   51.7193 prot_pool -> prot_P29704  (cytoplasm)
   Genes: ERG9

1556. draw_prot_P29952
   48.1883 prot_pool -> prot_P29952  (cytoplasm)
   Genes: PMI40

1557. draw_prot_P30402
   24.8103 prot_pool -> prot_P30402  (cytoplasm)
   Genes: URA10

1558. draw_prot_P30624
   77.8653 prot_pool -> prot_P30624  (cytoplasm)
   Genes: FAA1

1559. draw_prot_P30777
   72.565 prot_pool -> prot_P30777  (cytoplasm)
   Genes: GPI10

1560. draw_prot_P30902
   19.8094 prot_pool -> prot_P30902  (cytoplasm)
   Genes: ATP7

1561. draw_prot_P30952
   62.7905 prot_pool -> prot_P30952  (cytoplasm)
   Genes: MLS1

1562. draw_prot_P31115
   50.8882 prot_pool -> prot_P31115  (cytoplasm)
   Genes: DEG1

1563. draw_prot_P31116
   38.5016 prot_pool -> prot_P31116  (cytoplasm)
   Genes: HOM6

1564. draw_prot_P31373
   42.5416 prot_pool -> prot_P31373  (cytoplasm)
   Genes: CYS3

1565. draw_prot_P31382
   86.8689 prot_pool -> prot_P31382  (cytoplasm)
   Genes: PMT2

1566. draw_prot_P31412
   44.1879 prot_pool -> prot_P31412  (cytoplasm)
   Genes: VMA5

1567. draw_prot_P31688
   102.975 prot_pool -> prot_P31688  (cytoplasm)
   Genes: TPS2

1568. draw_prot_P31755
   55.1551 prot_pool -> prot_P31755  (cytoplasm)
   Genes: OCH1

1569. draw_prot_P32048
   66.1276 prot_pool -> prot_P32048  (cytoplasm)
   Genes: MSK1

1570. draw_prot_P32178
   29.7468 prot_pool -> prot_P32178  (cytoplasm)
   Genes: ARO7

1571. draw_prot_P32179
   39.1489 prot_pool -> prot_P32179  (cytoplasm)
   Genes: MET22

1572. draw_prot_P32190
   79.8236 prot_pool -> prot_P32190  (cytoplasm)
   Genes: GUT1

1573. draw_prot_P32191
   72.3882 prot_pool -> prot_P32191  (cytoplasm)
   Genes: GUT2

1574. draw_prot_P32263
   30.1314 prot_pool -> prot_P32263  (cytoplasm)
   Genes: PRO3

1575. L-hydroxyproline reductase (NADP) (No1)
   1-pyrroline-3-hydroxy-5-carboxylic acid + 2 H+ + NADPH + 4.0026e-07 prot_P32263 -> NADP(+) + trans-4-hydroxy-L-proline  (cytoplasm)
   Genes: PRO3

1576. draw_prot_P32264
   47.1616 prot_pool -> prot_P32264  (cytoplasm)
   Genes: PRO1

1577. draw_prot_P32288
   41.7656 prot_pool -> prot_P32288  (cytoplasm)
   Genes: GLN1

1578. draw_prot_P32316
   58.7114 prot_pool -> prot_P32316  (cytoplasm)
   Genes: ACH1

1579. draw_prot_P32327
   130.166 prot_pool -> prot_P32327  (cytoplasm)
   Genes: PYC2

1580. draw_prot_P32340
   57.2491 prot_pool -> prot_P32340  (cytoplasm)
   Genes: NDI1

1581. NADH:ubiquinone oxidoreductase (No1)
   H+ [mitochondrion] + NADH [mitochondrion] + ubiquinone-6 [mitochondrion] + 5.5556e-07 prot_P32340 [cytoplasm] -> NAD [mitochondrion] + ubiquinol-6 [mitochondrion]
   Genes: NDI1

1582. draw_prot_P32347
   41.3487 prot_pool -> prot_P32347  (cytoplasm)
   Genes: HEM12

1583. draw_prot_P32352
   24.8953 prot_pool -> prot_P32352  (cytoplasm)
   Genes: ERG2

1584. draw_prot_P32353
   42.7298 prot_pool -> prot_P32353  (cytoplasm)
   Genes: ERG3

1585. draw_prot_P32356
   85.8782 prot_pool -> prot_P32356  (cytoplasm)
   Genes: NTH1

1586. draw_prot_P32363
   51.2417 prot_pool -> prot_P32363  (cytoplasm)
   Genes: SPT14

1587. draw_prot_P32366
   39.7902 prot_pool -> prot_P32366  (cytoplasm)
   Genes: VMA6

1588. draw_prot_P32368
   71.1237 prot_pool -> prot_P32368  (cytoplasm)
   Genes: SAC1

1589. draw_prot_P32375
   50.1258 prot_pool -> prot_P32375  (cytoplasm)
   Genes: DAL1

1590. draw_prot_P32377
   44.1154 prot_pool -> prot_P32377  (cytoplasm)
   Genes: MVD1

1591. draw_prot_P32378
   41.0012 prot_pool -> prot_P32378  (cytoplasm)
   Genes: COQ2

1592. draw_prot_P32383
   100.547 prot_pool -> prot_P32383  (cytoplasm)
   Genes: PLC1

1593. draw_prot_P32419
   37.1858 prot_pool -> prot_P32419  (cytoplasm)
   Genes: MDH3

1594. draw_prot_P32449
   39.7487 prot_pool -> prot_P32449  (cytoplasm)
   Genes: ARO4

1595. draw_prot_P32451
   41.8838 prot_pool -> prot_P32451  (cytoplasm)
   Genes: BIO2

1596. draw_prot_P32452
   38.2248 prot_pool -> prot_P32452  (cytoplasm)
   Genes: PHA2

1597. draw_prot_P32459
   21.7264 prot_pool -> prot_P32459  (cytoplasm)
   Genes: DAL3

1598. draw_prot_P32462
   50.6149 prot_pool -> prot_P32462  (cytoplasm)
   Genes: ERG24

1599. draw_prot_P32463
   13.9426 prot_pool -> prot_P32463  (cytoplasm)
   Genes: ACP1

1600. draw_prot_P32469
   33.847 prot_pool -> prot_P32469  (cytoplasm)
   Genes: DPH5

1601. draw_prot_P32473
   40.0532 prot_pool -> prot_P32473  (cytoplasm)
   Genes: PDB1

1602. draw_prot_P32476
   55.1254 prot_pool -> prot_P32476  (cytoplasm)
   Genes: ERG1

1603. draw_prot_P32477
   78.2528 prot_pool -> prot_P32477  (cytoplasm)
   Genes: GSH1

1604. draw_prot_P32528
   201.83 prot_pool -> prot_P32528  (cytoplasm)
   Genes: DUR12

1605. draw_prot_P32563
   95.5278 prot_pool -> prot_P32563  (cytoplasm)
   Genes: VPH1

1606. draw_prot_P32567
   95.03 prot_pool -> prot_P32567  (cytoplasm)
   Genes: PAH1

1607. draw_prot_P32573
   31.1085 prot_pool -> prot_P32573  (cytoplasm)
   Genes: SPS19

1608. draw_prot_P32579
   46.5381 prot_pool -> prot_P32579  (cytoplasm)
   Genes: SUA5

1609. draw_prot_P32582
   56.0212 prot_pool -> prot_P32582  (cytoplasm)
   Genes: CYS4

1610. draw_prot_P32584
   27.8873 prot_pool -> prot_P32584  (cytoplasm)
   Genes: STE14

1611. draw_prot_P32603
   51.8088 prot_pool -> prot_P32603  (cytoplasm)
   Genes: SPR1

1612. draw_prot_P32604
   52.5943 prot_pool -> prot_P32604  (cytoplasm)
   Genes: FBP26

1613. draw_prot_P32610
   29.1937 prot_pool -> prot_P32610  (cytoplasm)
   Genes: VMA8

1614. draw_prot_P32614
   50.8435 prot_pool -> prot_P32614  (cytoplasm)
   Genes: FRD1

1615. draw_prot_P32621
   56.821 prot_pool -> prot_P32621  (cytoplasm)
   Genes: GDA1

1616. nucleoside diphosphatase (No1)
   H2O [Golgi] + UDP [Golgi] + 7.2527e-08 prot_P32621 [cytoplasm] -> H+ [Golgi] + phosphate [Golgi] + UMP [Golgi]
   Genes: GDA1

1617. nucleoside-diphosphatase (GDP), Golgi (No1)
   GDP [Golgi] + H2O [Golgi] + 7.2527e-08 prot_P32621 [cytoplasm] -> GMP [Golgi] + H+ [Golgi] + phosphate [Golgi]
   Genes: GDA1

1618. GDP-mannose antiport
   GDP-alpha-D-mannose [cytoplasm] + GMP [Golgi] -> GDP-alpha-D-mannose [Golgi] + GMP [cytoplasm]
   Genes: VRG4

1619. GDP-alpha-D-mannose transport (reversible)
   GDP-alpha-D-mannose [Golgi] -> GDP-alpha-D-mannose [cytoplasm]
   Genes: VRG4

1620. GDP-alpha-D-mannose transport
   GDP-alpha-D-mannose [cytoplasm] -> GDP-alpha-D-mannose [Golgi]
   Genes: VRG4

1621. MIPC synthase (arm)
   GDP-alpha-D-mannose + inositol-P-ceramide A (C24) -> pmet_r_0747  (Golgi)
   Genes: (CSG2 and CSH1) or (CSG2 and SUR1)

1622. MIPC synthase (No1)
   pmet_r_0747 [Golgi] + 0.0029869 prot_P35206 [cytoplasm] + 0.0029869 prot_P38287 [cytoplasm] -> GDP [Golgi] + H+ [Golgi] + mannosylinositol phosphorylceramide A (C24) [Golgi]
   Genes: CSG2 and CSH1

1623. mannosylinositol phosphorylceramide A (C24) [Golgi] SLIME rxn
   mannosylinositol phosphorylceramide A (C24) [Golgi] -> 1.05641 mannosylinositol phosphorylceramide backbone [Golgi] + 0.284483 C18:0 chain [cytoplasm] + 0.368644 C24:0 chain [cytoplasm]
   Note: NOTES: pseudo-reaction part of the SLIMEr formalism (PR #112); units in mg/gDWh

1624. mannosylinositol phosphorylceramide transport
   mannosylinositol phosphorylceramide backbone [Golgi] -> mannosylinositol phosphorylceramide backbone [cytoplasm]
   Note: NOTES: pseudo-reaction part of the SLIMEr formalism (PR #112); units in mg/gDWh

1625. MIPC transport
   mannosylinositol phosphorylceramide A (C24) [Golgi] -> mannosylinositol phosphorylceramide A (C24) [endoplasmic reticulum]

1626. MIPC transport (reversible)
   mannosylinositol phosphorylceramide A (C24) [endoplasmic reticulum] -> mannosylinositol phosphorylceramide A (C24) [Golgi]

1627. inositolphosphotransferase (PI (1-16:0, 2-16:1) MIPC-A (C24)) (No1)
   mannosylinositol phosphorylceramide A (C24) [Golgi] + 1-phosphatidyl-1D-myo-inositol (1-16:0, 2-16:1) [Golgi membrane] + 2.8144e-07 prot_P38954 [cytoplasm] -> inositol phosphomannosylinositol phosphoceramide A (C24) [Golgi] + diglyceride (1-16:0, 2-16:1) [Golgi membrane]
   Genes: IPT1

1628. inositol phosphomannosylinositol phosphoceramide A (C24) [Golgi] SLIME rxn
   inositol phosphomannosylinositol phosphoceramide A (C24) [Golgi] -> 1.29853 inositol phosphomannosylinositol phosphoceramide backbone [Golgi] + 0.284483 C18:0 chain [cytoplasm] + 0.368644 C24:0 chain [cytoplasm]
   Note: NOTES: pseudo-reaction part of the SLIMEr formalism (PR #112); units in mg/gDWh

1629. inositol phosphomannosylinositol phosphoceramide transport
   inositol phosphomannosylinositol phosphoceramide backbone [Golgi] -> inositol phosphomannosylinositol phosphoceramide backbone [cytoplasm]
   Note: NOTES: pseudo-reaction part of the SLIMEr formalism (PR #112); units in mg/gDWh

1630. M(IP)2C transport
   inositol phosphomannosylinositol phosphoceramide A (C24) [Golgi] -> inositol phosphomannosylinositol phosphoceramide A (C24) [endoplasmic reticulum]

1631. M(IP)2C transport (reversible)
   inositol phosphomannosylinositol phosphoceramide A (C24) [endoplasmic reticulum] -> inositol phosphomannosylinositol phosphoceramide A (C24) [Golgi]

1632. diglyceride (1-16:0, 2-16:1) transport, ER membrane-Golgi membrane (reversible)
   diglyceride (1-16:0, 2-16:1) [Golgi membrane] -> diglyceride (1-16:0, 2-16:1) [endoplasmic reticulum membrane]

1633. diglyceride (1-16:0, 2-16:1) transport, ER membrane-Golgi membrane
   diglyceride (1-16:0, 2-16:1) [endoplasmic reticulum membrane] -> diglyceride (1-16:0, 2-16:1) [Golgi membrane]

1634. diglyceride (1-16:0, 2-16:1) [endoplasmic reticulum membrane] SLIME rxn
   diglyceride (1-16:0, 2-16:1) [endoplasmic reticulum membrane] -> 0.568922 diglyceride backbone [endoplasmic reticulum membrane] + 0.256429 C16:0 chain [cytoplasm] + 0.254413 C16:1 chain [cytoplasm]
   Note: NOTES: pseudo-reaction part of the SLIMEr formalism (PR #112); units in mg/gDWh

1635. diglyceride transport
   diglyceride backbone [endoplasmic reticulum membrane] -> diglyceride backbone [cytoplasm]
   Note: NOTES: pseudo-reaction part of the SLIMEr formalism (PR #112); units in mg/gDWh

1636. diglyceride (1-16:0, 2-16:1) transport, cytoplasm-ER membrane (reversible)
   diglyceride (1-16:0, 2-16:1) [endoplasmic reticulum membrane] -> diglyceride (1-16:0, 2-16:1) [cytoplasm]

1637. diglyceride (1-16:0, 2-16:1) transport, cytoplasm-ER membrane
   diglyceride (1-16:0, 2-16:1) [cytoplasm] -> diglyceride (1-16:0, 2-16:1) [endoplasmic reticulum membrane]

1638. diglyceride (1-16:0, 2-16:1) transport, cytoplasm-lipid particle
   diglyceride (1-16:0, 2-16:1) [cytoplasm] -> diglyceride (1-16:0, 2-16:1) [lipid particle]

1639. diglyceride (1-16:0, 2-16:1) transport, cytoplasm-lipid particle (reversible)
   diglyceride (1-16:0, 2-16:1) [lipid particle] -> diglyceride (1-16:0, 2-16:1) [cytoplasm]

1640. diglyceride (1-16:0, 2-16:1) transport, nucleus-cytoplasm (reversible)
   diglyceride (1-16:0, 2-16:1) [cytoplasm] -> diglyceride (1-16:0, 2-16:1) [nucleus]

1641. diglyceride (1-16:0, 2-16:1) transport, nucleus-cytoplasm
   diglyceride (1-16:0, 2-16:1) [nucleus] -> diglyceride (1-16:0, 2-16:1) [cytoplasm]

1642. diglyceride (1-16:0, 2-16:1) transport, mitochondrial membrane-cytoplasm (reversible)
   diglyceride (1-16:0, 2-16:1) [cytoplasm] -> diglyceride (1-16:0, 2-16:1) [mitochondrial membrane]

1643. diglyceride (1-16:0, 2-16:1) transport, mitochondrial membrane-cytoplasm
   diglyceride (1-16:0, 2-16:1) [mitochondrial membrane] -> diglyceride (1-16:0, 2-16:1) [cytoplasm]

1644. inositolphosphotransferase (PI (1-16:1, 2-16:1) MIPC-A (C24)) (No1)
   mannosylinositol phosphorylceramide A (C24) [Golgi] + 1-phosphatidyl-1D-myo-inositol (1-16:1, 2-16:1) [Golgi membrane] + 2.8144e-07 prot_P38954 [cytoplasm] -> inositol phosphomannosylinositol phosphoceramide A (C24) [Golgi] + diglyceride (1-16:1, 2-16:1) [Golgi membrane]
   Genes: IPT1

1645. diglyceride (1-16:1, 2-16:1) transport, ER membrane-Golgi membrane (reversible)
   diglyceride (1-16:1, 2-16:1) [Golgi membrane] -> diglyceride (1-16:1, 2-16:1) [endoplasmic reticulum membrane]

1646. diglyceride (1-16:1, 2-16:1) transport, ER membrane-Golgi membrane
   diglyceride (1-16:1, 2-16:1) [endoplasmic reticulum membrane] -> diglyceride (1-16:1, 2-16:1) [Golgi membrane]

1647. diglyceride (1-16:1, 2-16:1) [endoplasmic reticulum membrane] SLIME rxn
   diglyceride (1-16:1, 2-16:1) [endoplasmic reticulum membrane] -> 0.56489 diglyceride backbone [endoplasmic reticulum membrane] + 0.508826 C16:1 chain [cytoplasm]
   Note: NOTES: pseudo-reaction part of the SLIMEr formalism (PR #112); units in mg/gDWh

1648. diglyceride (1-16:1, 2-16:1) transport, cytoplasm-ER membrane (reversible)
   diglyceride (1-16:1, 2-16:1) [endoplasmic reticulum membrane] -> diglyceride (1-16:1, 2-16:1) [cytoplasm]

1649. diglyceride (1-16:1, 2-16:1) transport, cytoplasm-ER membrane
   diglyceride (1-16:1, 2-16:1) [cytoplasm] -> diglyceride (1-16:1, 2-16:1) [endoplasmic reticulum membrane]

1650. diglyceride (1-16:1, 2-16:1) transport, cytoplasm-lipid particle
   diglyceride (1-16:1, 2-16:1) [cytoplasm] -> diglyceride (1-16:1, 2-16:1) [lipid particle]

1651. diglyceride (1-16:1, 2-16:1) transport, cytoplasm-lipid particle (reversible)
   diglyceride (1-16:1, 2-16:1) [lipid particle] -> diglyceride (1-16:1, 2-16:1) [cytoplasm]

1652. diglyceride (1-16:1, 2-16:1) transport, nucleus-cytoplasm (reversible)
   diglyceride (1-16:1, 2-16:1) [cytoplasm] -> diglyceride (1-16:1, 2-16:1) [nucleus]

1653. diglyceride (1-16:1, 2-16:1) transport, nucleus-cytoplasm
   diglyceride (1-16:1, 2-16:1) [nucleus] -> diglyceride (1-16:1, 2-16:1) [cytoplasm]